A KEGG organism pathway
Organism: Rhinolophus ferrumequinum (greater horseshoe bat) (Eukaryotes > Animals > Mammals > Chiroptera)
Derived from the reference map by orthology, which does not show that the pathway is active here.

Reaction sequence 1:
Step 1: Acetyl-CoA + Oxaloacetate <=> Citrate. Citrate + CoA <=> Acetyl-CoA + H2O + Oxaloacetate (R00351, EC 2.3.3.1). Catalysed by citrate synthase: CS (117028502).
Step 2: Citrate <=> Isocitrate. Citrate <=> cis-Aconitate + H2O (R01325, EC 4.2.1.3). Catalysed by aconitate hydratase: ACO2 (117029187), ACO1 (117031713). Then: Isocitrate <=> cis-Aconitate + H2O (R01900, EC 4.2.1.3). Catalysed by aconitate hydratase: ACO2, ACO1. Alternatively: Citrate <=> Isocitrate (R01324, EC 4.2.1.3). Catalysed by aconitate hydratase: ACO2, ACO1.
Step 3: Isocitrate => 2-Oxoglutarate. Isocitrate + NADP+ <=> Oxalosuccinate + NADPH + H+ (R01899, EC 1.1.1.42). Catalysed by isocitrate dehydrogenase: IDH2 (117018954), IDH1 (117025803). Then: Oxalosuccinate <=> 2-Oxoglutarate + CO2 (R00268, EC 1.1.1.42). Catalysed by isocitrate dehydrogenase: IDH2, IDH1. Alternatively: Isocitrate + NADP+ <=> 2-Oxoglutarate + CO2 + NADPH + H+ (R00267, EC 1.1.1.42). Catalysed by isocitrate dehydrogenase: IDH2, IDH1. Alternatively: Isocitrate + NAD+ <=> 2-Oxoglutarate + CO2 + NADH + H+ (R00709, EC 1.1.1.41). Catalysed by isocitrate dehydrogenase (NAD+): IDH3B (117015923), IDH3A (117018802), IDH3G (117023137), 117030332.
Step 4: 2-Oxoglutarate + Enzyme N6-(lipoyl)lysine => [Dihydrolipoyllysine-residue succinyltransferase] S-succinyldihydrolipoyllysine. 2-Oxoglutarate + Thiamin diphosphate <=> 3-Carboxy-1-hydroxypropyl-ThPP + CO2 (R00621, EC 1.2.4.2). Catalysed by 2-oxoglutarate dehydrogenase E1 component: OGDH (117012136), OGDHL (117035887). Then: 3-Carboxy-1-hydroxypropyl-ThPP + Enzyme N6-(lipoyl)lysine <=> [Dihydrolipoyllysine-residue succinyltransferase] S-succinyldihydrolipoyllysine + Thiamin diphosphate (R03316, EC 1.2.4.2). Catalysed by 2-oxoglutarate dehydrogenase E1 component: OGDH, OGDHL. Alternatively: 2-Oxoglutarate + Enzyme N6-(lipoyl)lysine <=> [Dihydrolipoyllysine-residue succinyltransferase] S-succinyldihydrolipoyllysine + CO2 (R01700, EC 1.2.4.2). Catalysed by 2-oxoglutarate dehydrogenase E1 component: OGDH, OGDHL.
Step 5: [Dihydrolipoyllysine-residue succinyltransferase] S-succinyldihydrolipoyllysine <=> Succinyl-CoA + Enzyme N6-(dihydrolipoyl)lysine. Succinyl-CoA + Enzyme N6-(dihydrolipoyl)lysine <=> CoA + [Dihydrolipoyllysine-residue succinyltransferase] S-succinyldihydrolipoyllysine (R02570, EC 2.3.1.61). Catalysed by 2-oxoglutarate dehydrogenase E2 component (dihydrolipoamide succinyltransferase): DLST (117023479).
Step 6: Enzyme N6-(dihydrolipoyl)lysine <=> Enzyme N6-(lipoyl)lysine. Enzyme N6-(dihydrolipoyl)lysine + NAD+ <=> Enzyme N6-(lipoyl)lysine + NADH + H+ (R07618, EC 1.8.1.4). Catalysed by dihydrolipoyl dehydrogenase: DLD (117012167).
Step 7: Succinyl-CoA <=> Succinate. GTP + Succinate + CoA <=> GDP + Orthophosphate + Succinyl-CoA (R00432, EC 6.2.1.4). Catalysed by succinyl-CoA synthetase alpha subunit: SUCLG1 (117033102); succinyl-CoA synthetase beta subunit: SUCLA2 (117021488), SUCLG2 (117037162). Alternatively: ITP + Succinate + CoA <=> IDP + Orthophosphate + Succinyl-CoA (R00727, EC 6.2.1.4). Catalysed by succinyl-CoA synthetase alpha subunit: SUCLG1; succinyl-CoA synthetase beta subunit: SUCLA2, SUCLG2.
Step 8: Succinate <=> Fumarate. Quinone + Succinate <=> Hydroquinone + Fumarate (R02164, EC 1.3.5.1). Catalysed by succinate dehydrogenase (ubiquinone) flavoprotein subunit: SDHA (117024859); succinate dehydrogenase (ubiquinone) iron-sulfur subunit: 117011776, SDHB (117026990); succinate dehydrogenase (ubiquinone) cytochrome b560 subunit: SDHC (117014790), 117032512; succinate dehydrogenase (ubiquinone) membrane anchor subunit: SDHD (117031294).
Step 9: Fumarate <=> (S)-Malate. (S)-Malate <=> Fumarate + H2O (R01082, EC 4.2.1.2). Catalysed by fumarate hydratase, class II: FH (117018642).
Step 10: (S)-Malate <=> Oxaloacetate. (S)-Malate + NAD+ <=> Oxaloacetate + NADH + H+ (R00342, EC 1.1.1.37). Catalysed by malate dehydrogenase: MDH1 (117032940); malate dehydrogenase: 117021232, MDH2 (117024791).

Reaction sequence 2:
Step 1: Pyruvate + Thiamin diphosphate => 2-(alpha-Hydroxyethyl)thiamine diphosphate. Pyruvate + Thiamin diphosphate <=> 2-(alpha-Hydroxyethyl)thiamine diphosphate + CO2 (R00014, EC 1.2.4.1). Catalysed by pyruvate dehydrogenase E1 component subunit alpha: PDHA2 (117022395), PDHA1 (117022786); pyruvate dehydrogenase E1 component subunit beta: PDHB (117036892).
Step 2: 2-(alpha-Hydroxyethyl)thiamine diphosphate + Enzyme N6-(lipoyl)lysine <=> [Dihydrolipoyllysine-residue acetyltransferase] S-acetyldihydrolipoyllysine + Thiamin diphosphate (R03270, EC 1.2.4.1). Catalysed by pyruvate dehydrogenase E1 component subunit alpha: PDHA2, PDHA1; pyruvate dehydrogenase E1 component subunit beta: PDHB.
Step 3: [Dihydrolipoyllysine-residue acetyltransferase] S-acetyldihydrolipoyllysine <=> Acetyl-CoA + Enzyme N6-(dihydrolipoyl)lysine. Acetyl-CoA + Enzyme N6-(dihydrolipoyl)lysine <=> CoA + [Dihydrolipoyllysine-residue acetyltransferase] S-acetyldihydrolipoyllysine (R02569, EC 2.3.1.12). Catalysed by pyruvate dehydrogenase E2 component (dihydrolipoyllysine-residue acetyltransferase): DLAT (117031291).
- Alternative to steps 1-3: Pyruvate => Acetyl-CoA. Pyruvate + CoA + NAD+ <=> Acetyl-CoA + CO2 + NADH + H+ (R00209, EC 1.2.1.104). Catalysed by pyruvate dehydrogenase E1 component subunit alpha: PDHA2, PDHA1; pyruvate dehydrogenase E1 component subunit beta: PDHB; dihydrolipoyl dehydrogenase: DLD; pyruvate dehydrogenase E2 component (dihydrolipoyllysine-residue acetyltransferase): DLAT.
Step 4: Enzyme N6-(dihydrolipoyl)lysine <=> Enzyme N6-(lipoyl)lysine. Reaction R07618 (DLD), as in step 6 of reaction sequence 1.

Further reactions:
- Acetyl-CoA + Oxaloacetate <=> Citrate. ATP + Citrate + CoA <=> ADP + Orthophosphate + Acetyl-CoA + Oxaloacetate (R00352, EC 2.3.3.8). Catalysed by ATP citrate (pro-S)-lyase: ACLY (117013319).
- Oxaloacetate => Phosphoenolpyruvate. GTP + Oxaloacetate <=> GDP + Phosphoenolpyruvate + CO2 (R00431, EC 4.1.1.32). Catalysed by phosphoenolpyruvate carboxykinase (GTP): PCK1 (117016071), PCK2 (117022899).
- Oxaloacetate => Phosphoenolpyruvate. ITP + Oxaloacetate <=> IDP + Phosphoenolpyruvate + CO2 (R00726, EC 4.1.1.32). Catalysed by phosphoenolpyruvate carboxykinase (GTP): PCK1, PCK2.
- Pyruvate => Oxaloacetate. ATP + Pyruvate + HCO3- <=> ADP + Orthophosphate + Oxaloacetate (R00344, EC 6.4.1.1). Catalysed by pyruvate carboxylase: PC (117031199).

Name of this pathway: Citrate cycle (TCA cycle) - Rhinolophus ferrumequinum (greater horseshoe bat)
KEGG pathway rfq00020
Class: Metabolism > Carbohydrate metabolism

The citrate cycle (TCA cycle, Krebs cycle) is an important aerobic pathway for the final steps of the oxidation of carbohydrates and fatty acids. The cycle starts with acetyl-CoA, the activated form of acetate, derived from glycolysis and pyruvate oxidation for carbohydrates and from beta oxidation of fatty acids. The two-carbon acetyl group in acetyl-CoA is transferred to the four-carbon compound of oxaloacetate to form the six-carbon compound of citrate. In a series of reactions two carbons in citrate are oxidized to CO2 and the reaction pathway supplies NADH for use in the oxidative phosphorylation and other metabolic processes. The pathway also supplies important precursor metabolites including 2-oxoglutarate. At the end of the cycle the remaining four-carbon part is transformed back to oxaloacetate. According to the genome sequence data, many organisms seem to lack genes for the full cycle, but contain genes for specific segments.

Modules complete in this genome:
- Citrate cycle, first carbon oxidation, oxaloacetate => 2-oxoglutarate (M00010)
- Citrate cycle, second carbon oxidation, 2-oxoglutarate => oxaloacetate (M00011)
- Gluconeogenesis, oxaloacetate => fructose-6P (M00003)
- Citrate cycle (TCA cycle, Krebs cycle) (M00009)
- Pyruvate oxidation, pyruvate => acetyl-CoA (M00307)
